# Benzoate degradation - Devosia rhizoryzae
KEGG pathway drh00362
Organism: Devosia rhizoryzae (Prokaryotes > Bacteria > Alphaproteobacteria > Devosia)
Genes are placed on KEGG's reference pathway by orthology. The organism may not use every step.
Class: Metabolism > Xenobiotics biodegradation and metabolism

Reactions
- 2-Oxo-2,3-dihydrofuran-5-acetate => 3-Oxoadipate. 2-Oxo-2,3-dihydrofuran-5-acetate + H2O <=> 3-Oxoadipate (R02991, EC 3.1.1.24). Catalysed by 3-oxoadipate enol-lactonase: pcaD (JI748_03180).
- Cyclohexane-1-carboxylate => trans-4-Hydroxycyclohexanecarboxylate. Cyclohexane-1-carboxylate + 2 Reduced ferredoxin + Oxygen + 2 H+ <=> trans-4-Hydroxycyclohexanecarboxylate + 2 Oxidized ferredoxin + H2O (R13327, EC 1.14.15.40). Catalysed by ferredoxin, 2Fe-2S: JI748_04365, JI748_04400.
- Catechol => 2-Hydroxymuconate semialdehyde. Catechol + Oxygen <=> 2-Hydroxymuconate semialdehyde (R00816, EC 1.13.11.2). Catalysed by catechol 2,3-dioxygenase: JI748_13065.
- 3-Oxoadipate => 3-Oxoadipyl-CoA. Succinyl-CoA + 3-Oxoadipate <=> Succinate + 3-Oxoadipyl-CoA (R02990, EC 2.8.3.6). Catalysed by 3-oxoadipate CoA-transferase, alpha subunit: JI748_03205, JI748_11715; 3-oxoadipate CoA-transferase, beta subunit: JI748_03210, JI748_11710.
- 3-Oxoadipyl-CoA => Succinyl-CoA + Acetyl-CoA. Succinyl-CoA + Acetyl-CoA <=> CoA + 3-Oxoadipyl-CoA (R00829, EC 2.3.1.174). Catalysed by 3-oxoadipyl-CoA thiolase: pcaF (JI748_03215), pcaF (JI748_11705).
- 3,4-Dihydroxybenzoate => 3-Carboxy-cis,cis-muconate. 3,4-Dihydroxybenzoate + Oxygen <=> 3-Carboxy-cis,cis-muconate (R01631, EC 1.13.11.3). Catalysed by protocatechuate 3,4-dioxygenase, alpha subunit: pcaG (JI748_03195); protocatechuate 3,4-dioxygenase, beta subunit: pcaH (JI748_03190).
- 3-Carboxy-cis,cis-muconate => 2-Carboxy-2,5-dihydro-5-oxofuran-2-acetate. 2-Carboxy-2,5-dihydro-5-oxofuran-2-acetate <=> 3-Carboxy-cis,cis-muconate (R03307, EC 5.5.1.2). Catalysed by 3-carboxy-cis,cis-muconate cycloisomerase: JI748_03200.
- 2-Carboxy-2,5-dihydro-5-oxofuran-2-acetate <=> 2-Oxo-2,3-dihydrofuran-5-acetate. 2-Carboxy-2,5-dihydro-5-oxofuran-2-acetate <=> 2-Oxo-2,3-dihydrofuran-5-acetate + CO2 (R03470, EC 4.1.1.44). Catalysed by 4-carboxymuconolactone decarboxylase: pcaC (JI748_03185).
- 4-Hydroxybenzoyl-CoA => 4-Hydroxybenzoate. 4-Hydroxybenzoyl-CoA + H2O <=> 4-Hydroxybenzoate + CoA (R01301, EC 3.1.2.23). Catalysed by 4-hydroxybenzoyl-CoA thioesterase: JI748_07070.
- 3-Hydroxypimeloyl-CoA => 3-Oxopimeloyl-CoA. 3-Hydroxypimeloyl-CoA + NAD+ <=> 3-Oxopimeloyl-CoA + NADH + H+ (R05305, EC 1.1.1.35). Catalysed by 3-hydroxyacyl-CoA dehydrogenase / enoyl-CoA hydratase / 3-hydroxybutyryl-CoA epimerase: JI748_00595.
- Crotonoyl-CoA => (S)-3-Hydroxybutanoyl-CoA. (S)-3-Hydroxybutanoyl-CoA <=> Crotonoyl-CoA + H2O (R03026, EC 4.2.1.17). Catalysed by 3-hydroxyacyl-CoA dehydrogenase / enoyl-CoA hydratase / 3-hydroxybutyryl-CoA epimerase: JI748_00595.
- Acetoacetyl-CoA => Acetyl-CoA. 2 Acetyl-CoA <=> CoA + Acetoacetyl-CoA (R00238, EC 2.3.1.9). Catalysed by acetyl-CoA C-acetyltransferase: JI748_00600.
- 3-Sulfocatechol => 2-Hydroxymuconate. 3-Sulfocatechol + Oxygen + H2O <=> 2-Hydroxymuconate + Sulfite (R07795, EC 1.13.11.2). Catalysed by catechol 2,3-dioxygenase: JI748_13065.
